KBase model GCF_000025325.1: Lysine biosynthesis
Organism: Haloterrigena turkmenica DSM 5511
7 reactions and 3 genes.
The model file names no subsystems; reactions are grouped by the subsystem or pathway that their identifiers have in BiGG, VMH, KEGG or MetaCyc, so a group may be only a fragment of its pathway.

reaction | equation | compartment | EC | gene rule | PMID
rxn01974_c0: LL-2,6-Diaminoheptanedioate 2-epimerase | LL-2,6-Diaminopimelate <=> meso-2,6-Diaminopimelate | cytosol | 5.1.1.7 | dapF | -
rxn00313_c0: meso-2,6-diaminoheptanedioate carboxy-lyase (L-lysine-forming) | H+ + meso-2,6-Diaminopimelate => CO2 + L-Lysine | cytosol | 4.1.1.20 | lysA | -
rxn02011_c0: UDP-N-acetylmuramoyl-L-alanyl-D-glutamate:(L)-meso-2,6-diaminoheptanedioate gamma-ligase (ADP-forming) | ATP + meso-2,6-Diaminopimelate + UDP-N-acetylmuramoyl-L-alanyl-D-glutamate => ADP + Phosphate + H+ + UDP-N-acetylmuramoyl-L-alanyl-D-gamma-glutamyl-meso-2-6-diaminopimelate | cytosol | 6.3.2.13 | - | -
rxn03164_c0: UDP-N-acetylmuramoyl-L-alanyl-D-glutamyl-meso-2,6-diaminoheptanedioate:D-alanyl-D-alanine ligase(ADP-forming) | ATP + Ala-Ala + UDP-N-acetylmuramoyl-L-alanyl-D-gamma-glutamyl-meso-2-6-diaminopimelate => ADP + Phosphate + H+ + UDP-N-acetylmuramoyl-L-alanyl-D-glutamyl-6-carboxy-L-lysyl-D-alanyl- D-alanine | cytosol | 6.3.2.10, 6.3.2.15 | - | -
rxn03012_c0: rxn03012 | L-2-Amino-6-oxopimelate => H2O + H+ + tetrahydrodipicolinate | cytosol | 3.5.99.- | - | -
rxn03031_c0: Succinyl-CoA:2,3,4,5-tetrahydropyridine-2,6-dicarboxylate N-succinyltransferase | CoA + N-Succinyl-L-2-amino-6-oxopimelate => H2O + Succinyl-CoA + tetrahydrodipicolinate | cytosol | 2.3.1.117 | HTUR_RS03955 | -
rxn02929_c0: 2,3,4,5-Tetrahydrodipicolinate:NADP+ oxidoreductase | NADPH + H+ + Dihydrodipicolinate => NADP + tetrahydrodipicolinate | cytosol | 1.3.1.26 | - | -

Genes: dapF, lysA, HTUR_RS03955